EIF5A hypusination in Methanobrevibacter arboriphilus JCM 13429 = DSM 1125

Class: Protein modification. Proteins placed by automatic annotation (unreviewed entries).

Member: deoxyhypusine synthase (EC 2.5.1.46). Genes: dys (MBBAR_9c00010, A0A1V6N228)
  [eIF5A protein]-L-lysine + spermidine = [eIF5A protein]-deoxyhypusine + propane-1,3-diamine [RHEA:33299]
